mTOR signaling pathway - Canis lupus familiaris (dog)
KEGG pathway cfa04150
Organism: Canis lupus familiaris (dog) (Eukaryotes > Animals > Mammals > Carnivora)
The steps and any description are KEGG's general ones. This genome's genes are matched to them by orthology.
Class: Environmental Information Processing > Signal transduction

The mammalian (mechanistic) target of rapamycin (mTOR) is a highly conserved serine/threonine protein kinase, which exists in two complexes termed mTOR complex 1 (mTORC1) and 2 (mTORC2). mTORC1 contains mTOR, Raptor, PRAS40, Deptor, mLST8, Tel2 and Tti1. mTORC1 is activated by the presence of growth factors, amino acids, energy status, stress and oxygen levels to regulate several biological processes, including lipid metabolism, autophagy, protein synthesis and ribosome biogenesis. On the other hand, mTORC2, which consists of mTOR, mSin1, Rictor, Protor, Deptor, mLST8, Tel2 and Tti1, responds to growth factors and controls cytoskeletal organization, metabolism and survival.

## Interactions and regulation (reference wiring, genes placed by orthology)
* Key: -> activation, -| inhibition, => induced expression, =| repressed expression, --- binding, -+- dissociation, ..> indirect effect, -/- lost interaction, ... state change.
* L-Leucine -| SESN2
* SESN2 -| MIOS group (MIOS, SEH1L, WDR24, WDR59, SEC13)
* MIOS group -| DEPDC5/NPRL2/NPRL3
* DEPDC5/NPRL2/NPRL3 -| RRAGA/RRAGB
* RRAGA/RRAGB --- RRAGC/RRAGD
* L-Arginine -| CASTOR1
* CASTOR1 -| MIOS group
* CASTOR1 --- CASTOR2
* SLC7A5 --- SLC3A2
* AMP -> PRKAA1/PRKAA2
* PRKAA1/PRKAA2 -> the complex of TSC1/TSC2 + TBC1D7 (phosphorylation)
* PRKAA1/PRKAA2 -| MTOR (phosphorylation)
* the complex of TSC1/TSC2 + TBC1D7 -| RHEB
* RHEB -> MTOR
* MTOR --- MLST8; TELO2; RPTOR; TTI1
* MTOR -> CLIP1; GRB10; LPIN1/LPIN3/LPIN2; RPS6KB1/RPS6KB2 (phosphorylation)
* MTOR -| ULK1/ULK2; EIF4EBP1 (phosphorylation)
* TELO2 --- TTI1
* EIF4EBP1 -| EIF4E group (EIF4E, EIF4E1B, EIF4E2, 100685582 [EIF4E], 611215 [EIF4E])
* RPS6KB1/RPS6KB2 -> EIF4B; RPS6 group (RPS6, 100686736 [RP-S6e], 106559872 [RP-S6e], 488146 [RP-S6e], 608772 [RP-S6e]) (phosphorylation)
* the complex of STK11 + STRADA/STRADB + CAB39/CAB39L -> PRKAA1/PRKAA2 (phosphorylation)
* SLC38A9 -> LAMTOR1 group (LAMTOR1, LAMTOR2, LAMTOR3, LAMTOR4, LAMTOR5, 102156380 [LAMTOR5])
* LAMTOR1 group -> the complex of RRAGA/RRAGB + RRAGC/RRAGD
* the complex of RRAGA/RRAGB + RRAGC/RRAGD -> MTOR
* ATP6V1A group (ATP6V1A, ATP6V1B1, ATP6V1B2, ATP6V1C1, ATP6V1C2, ATP6V1D, ATP6V1E1, ATP6V1E2, ATP6V1F, ATP6V1G2, ATP6V1G3, ATP6V1G1, ATP6V1H, 111090910 [ATPeV1G], 481939 [ATPeV1G]) -> LAMTOR1 group
* FNIP1/FNIP2 --- FLCN
* the complex of FLCN + FNIP1/FNIP2 -> the complex of RRAGA/RRAGB + RRAGC/RRAGD
* SKP2 -| RRAGA/RRAGB (ubiquitination)
* RNF152 -| RRAGA/RRAGB (ubiquitination)
* WNT1 group (WNT1, WNT2B, WNT2, WNT3A, WNT3, WNT4, WNT5A, WNT5B, WNT6, WNT7B, WNT7A, WNT8A, WNT8B, WNT9A, WNT9B, WNT10B, WNT10A, WNT11, WNT16) -> the complex of FZD1 group (FZD1, FZD7, FZD2, FZD3, FZD4, FZD8, FZD6, FZD10, FZD9, 119863906 [FZD5_8]) + LRP5/LRP6
* the complex of FZD1 group + LRP5/LRP6 -> DVL1/DVL3/DVL2
* DVL1/DVL3/DVL2 -| GSK3B
* GSK3B -> the complex of TSC1/TSC2 + TBC1D7 (phosphorylation)
* TNF -> TNFRSF1A
* TNFRSF1A -> IKBKB
* IKBKB -| the complex of TSC1/TSC2 + TBC1D7 (phosphorylation)
* FZD1 group --- LRP5/LRP6
* DDIT4 -> the complex of TSC1/TSC2 + TBC1D7
* DEPTOR -| MTOR
* PTEN -| Phosphatidylinositol-3,4,5-trisphosphate (phosphorylation)
* Phosphatidylinositol-3,4,5-trisphosphate -> PDPK1
* PDPK1 -> AKT3/AKT2/AKT1 (phosphorylation)
* AKT3/AKT2/AKT1 -> CHUK
* AKT3/AKT2/AKT1 -| AKT1S1; the complex of TSC1/TSC2 + TBC1D7 (phosphorylation)
* AKT1S1 -| RPTOR; MTOR
* CHUK -> MTOR (phosphorylation)
* MTOR --- RICTOR
* MTOR -> RHOA; PRKCG/PRKCB/PRKCA; SGK1 (phosphorylation)
* RICTOR --- MAPKAP1; PRR5/PRR5L
* IGF1/INS -> IGF1R/INSR
* IGF1R/INSR -> GRB2; IRS1
* GRB2 -> SOS1/SOS2
* SOS1/SOS2 -> HRAS/KRAS/NRAS
* HRAS/KRAS/NRAS -> BRAF/RAF1
* BRAF/RAF1 -> MAP2K1/MAP2K2 (phosphorylation)
* MAP2K1/MAP2K2 -> MAPK3/MAPK1 (phosphorylation)
* MAPK3/MAPK1 -> RPS6KA1/RPS6KA6/RPS6KA2 (phosphorylation)
* MAPK3/MAPK1 -| the complex of TSC1/TSC2 + TBC1D7 (phosphorylation)
* RPS6KA1/RPS6KA6/RPS6KA2 -| the complex of TSC1/TSC2 + TBC1D7 (phosphorylation)
* IRS1 -> PIK3CB group (PIK3CB, PIK3CG, PIK3CA, PIK3CD, PIK3R1, PIK3R2, PIK3R5, 100856339 [PIK3R1_2_3]) (phosphorylation)
* PIK3CB group -> Phosphatidylinositol-3,4,5-trisphosphate
* PIK3CB group -> MTOR (phosphorylation)
* GRB10 -| IGF1R/INSR
* RPS6KB1/RPS6KB2 -| IRS1 (phosphorylation)

## Genes
* WNT2B (483220): protein Wnt-2b [K00182]
* WNT2 (612141): protein Wnt-2 [K00182]
* WNT3A (482208): protein Wnt-3a [K00312]
* WNT3 (609107): proto-oncogene Wnt-3 [K00312]
* WNT4 (612367): protein Wnt-4 isoform X1 [K00408]
* WNT5A (484721): protein Wnt-5a precursor [K00444]
* WNT5B (486756): protein Wnt-5b [K00444]
* WNT6 (488527): protein Wnt-6 [K00445]
* WNT7B (481206): protein Wnt-7b isoform X4 [K00572]
* WNT7A (607180): protein Wnt-7a [K00572]
* WNT8A (100855884): protein Wnt-8a isoform X2 [K00714]
* WNT8B (486841): protein Wnt-8b [K00714]
* PIK3CB (477085): phosphatidylinositol 4,5-bisphosphate 3-kinase catalytic subunit beta isoform [K00922; EC 2.7.1.153]
* PIK3CG (483266): phosphatidylinositol 4,5-bisphosphate 3-kinase catalytic subunit gamma isoform isoform X2 [K00922; EC 2.7.1.153]
* PIK3CA (488084): phosphatidylinositol 4,5-bisphosphate 3-kinase catalytic subunit alpha isoform [K00922; EC 2.7.1.153]
* PIK3CD (489644): phosphatidylinositol 4,5-bisphosphate 3-kinase catalytic subunit delta isoform isoform X3 [K00922; EC 2.7.1.153]
* WNT9A (482209): protein Wnt-9a isoform X1 [K01064]
* WNT9B (490919): protein Wnt-9b [K01064]
* PTEN (403832): phosphatidylinositol 3,4,5-trisphosphate 3-phosphatase and dual-specificity protein phosphatase PTEN [K01110; EC 3.1.3.16, 3.1.3.48, 3.1.3.67]
* WNT10B (486561): protein Wnt-10b [K01357]
* WNT10A (488528): protein Wnt-10a [K01357]
* WNT11 (485183): protein Wnt-11 [K01384]
* WNT16 (612328): protein Wnt-16 isoform X3 [K01558]
* ATP6V1H (486953): V-type proton ATPase subunit H isoform X2 [K02144]
* ATP6V1A (487981): V-type proton ATPase catalytic subunit A [K02145; EC 7.1.2.2]
* ATP6V1B1 (474628): V-type proton ATPase subunit B, kidney isoform isoform X1 [K02147]
* ATP6V1B2 (486137): V-type proton ATPase subunit B, brain isoform [K02147]
* ATP6V1C1 (475061): V-type proton ATPase subunit C 1 isoform X1 [K02148]
* ATP6V1C2 (475667): V-type proton ATPase subunit C 2 isoform X6 [K02148]
* ATP6V1D (480360): V-type proton ATPase subunit D [K02149]
* ATP6V1E1 (477740): V-type proton ATPase subunit E 1 [K02150]
* ATP6V1E2 (481359): V-type proton ATPase subunit E 2 [K02150]
* ATP6V1F (475199): V-type proton ATPase subunit F [K02151]
* 111090910: V-type H+-transporting ATPase subunit G [K02152]
* ATP6V1G2 (474840): V-type proton ATPase subunit G 1 [K02152]
* 481939: V-type H+-transporting ATPase subunit G [K02152]
* ATP6V1G3 (490256): V-type proton ATPase subunit G 3 [K02152]
* ATP6V1G1 (612591): V-type proton ATPase subunit G 1 [K02152]
* FZD2 (490937): frizzled-2 [K02235]
* FZD3 (486093): frizzled-3 isoform X1 [K02329]
* DVL1 (100855811): segment polarity protein dishevelled homolog DVL-1 isoform X2 [K02353]
* DVL3 (478650): segment polarity protein dishevelled homolog DVL-3 isoform X1 [K02353]
* DVL2 (489464): segment polarity protein dishevelled homolog DVL-2 isoform X4 [K02353]
* FZD4 (485149): frizzled-4 [K02354]
* 119863906: LOW QUALITY PROTEIN: frizzled-5 [K02375]
* FZD8 (487073): frizzled-8 [K02375]
* FZD6 (403610): frizzled-6 precursor [K02376]
* FZD1 (482294): frizzled-1 [K02432]
* FZD7 (488478): frizzled-7 [K02432]
* 100856339: phosphatidylinositol 3-kinase regulatory subunit gamma isoform X1 [K02649]
* PIK3R1 (487235): phosphatidylinositol 3-kinase regulatory subunit alpha isoform X1 [K02649]
* PIK3R2 (609956): phosphatidylinositol 3-kinase regulatory subunit beta [K02649]
* PIK3R5 (612805): phosphoinositide 3-kinase regulatory subunit 5 isoform X1 [K02649]
* PRKCG (484316): protein kinase C, gamma [K02677; EC 2.7.11.13]
* PRKCB (489968): protein kinase C beta type isoform X1 [K02677, K19662; EC 2.7.11.13, 2.7.11.13]
* PRKCA (490904): protein kinase C alpha type isoform X1 [K02677; EC 2.7.11.13]
* HRAS (403735): GTPase HRas isoform 1 [K02833]
* FZD10 (486232): frizzled-10 [K02842]
* FZD9 (489809): frizzled-9 [K02842]
* 100686736: LOW QUALITY PROTEIN: 40S ribosomal protein S6-like [K02991]
* 106559872: 40S ribosomal protein S6-like [K02991]
* RPS6 (474722): 40S ribosomal protein S6 [K02991]
* 488146: LOW QUALITY PROTEIN: 40S ribosomal protein S6-like [K02991]
* 608772: LOW QUALITY PROTEIN: 40S ribosomal protein S6-like isoform X4 [K02991]
* LRP5 (100306933): low-density lipoprotein receptor-related protein 5 isoform X1 [K03068]
* LRP6 (477692): low-density lipoprotein receptor-related protein 6 [K03068]
* GSK3B (478575): glycogen synthase kinase-3 beta isoform X13 [K03083; EC 2.7.11.26]
* SOS1 (483042): son of sevenless homolog 1 (Drosophila) [K03099]
* SOS2 (490682): son of sevenless homolog 2 isoform X1 [K03099]
* TNF (403922): tumor necrosis factor [K03156]
* TNFRSF1A (403634): tumor necrosis factor receptor superfamily member 1A isoform X5 [K03158]
* WNT1 (486560): proto-oncogene Wnt-1 [K03209]
* EIF4B (477600): eukaryotic translation initiation factor 4B isoform X1 [K03258]
* 100685582: eukaryotic translation initiation factor 4E type 2-like [K03259]
* EIF4E (487870): eukaryotic translation initiation factor 4E isoform X1 [K03259]
* EIF4E1B (489099): eukaryotic translation initiation factor 4E type 1B isoform X1 [K03259]
* EIF4E2 (610238): eukaryotic translation initiation factor 4E type 2 [K03259]
* 611215: LOW QUALITY PROTEIN: eukaryotic translation initiation factor 4E type 2-like [K03259]
* SKP2 (489228): S-phase kinase-associated protein 2 isoform X5 [K03875]
* GRB2 (483312): growth factor receptor-bound protein 2 [K04364]
* BRAF (475526): serine/threonine-protein kinase B-raf isoform X1 [K04365; EC 2.7.11.1]
* RAF1 (484648): RAF proto-oncogene serine/threonine-protein kinase isoform X1 [K04366; EC 2.7.11.1]
* MAP2K1 (478347): dual specificity mitogen-activated protein kinase kinase 1 [K04368; EC 2.7.12.2]
* MAP2K2 (611939): dual specificity mitogen-activated protein kinase kinase 2 [K04369; EC 2.7.12.2]
* LAMTOR3 (478492): ragulator complex protein LAMTOR3 [K04370]
* MAPK3 (100855877): mitogen-activated protein kinase 3 [K04371; EC 2.7.11.24]
* MAPK1 (477575): mitogen-activated protein kinase 1 [K04371; EC 2.7.11.24]
* MAPK3 (479790): mitogen-activated protein kinase 3 [K04371; EC 2.7.11.24]
* RPS6KA1 (487353): ribosomal protein S6 kinase alpha-1 isoform X2 [K04373; EC 2.7.11.1]
* RPS6KA6 (491989): ribosomal protein S6 kinase alpha-6 isoform X1 [K04373; EC 2.7.11.1]
* RPS6KA2 (612448): ribosomal protein S6 kinase alpha-2 isoform X1 [K04373; EC 2.7.11.1]
* AKT3 (442964): RAC-gamma serine/threonine-protein kinase isoform X8 [K04456; EC 2.7.11.1]
* AKT2 (449021): RAC-beta serine/threonine-protein kinase [K04456; EC 2.7.11.1]
* AKT1 (490878): RAC-alpha serine/threonine-protein kinase [K04456; EC 2.7.11.1]
* CHUK (477796): inhibitor of nuclear factor kappa-B kinase subunit alpha isoform X3 [K04467; EC 2.7.11.10]
* RHOA (403954): transforming protein RhoA [K04513]
* INS (483665): insulin precursor [K04526]
* INSR (484990): insulin receptor isoform X3 [K04527; EC 2.7.10.1]
* RPS6KB1 (480580): ribosomal protein S6 kinase beta-1 isoform X3 [K04688; EC 2.7.11.1]
* RPS6KB2 (610499): ribosomal protein S6 kinase beta-2 isoform X2 [K04688; EC 2.7.11.1]
* IGF1R (442951): insulin-like growth factor 1 receptor isoform X1 [K05087; EC 2.7.10.1]
* IGF1 (610255): insulin-like growth factor I precursor [K05459]
* PDPK1 (479875): 3-phosphoinositide-dependent protein kinase 1 isoform X3 [K06276; EC 2.7.11.1]
* SLC3A2 (483777): 4F2 cell-surface antigen heavy chain [K06519]
* PRKAA1 (479351): 5'-AMP-activated protein kinase catalytic subunit alpha-1 isoform X1 [K07198; EC 2.7.11.31]
* PRKAA2 (489571): 5'-AMP-activated protein kinase catalytic subunit alpha-2 isoform X2 [K07198; EC 2.7.11.31]
* MTOR (478232): serine/threonine-protein kinase mTOR isoform X5 [K07203; EC 2.7.11.1]
* RPTOR (608378): regulatory-associated protein of mTOR isoform X2 [K07204]
* EIF4EBP1 (475590): eukaryotic translation initiation factor 4E-binding protein 1 [K07205]
* TSC1 (480688): hamartin isoform X1 [K07206]
* TSC2 (479883): tuberin isoform X1 [K07207]
* RHEB (475545): GTP-binding protein Rheb isoform X2 [K07208]
* IKBKB (482839): inhibitor of nuclear factor kappa-B kinase subunit beta isoform X1 [K07209; EC 2.7.11.10]
* STK11 (485088): serine/threonine-protein kinase STK11 isoform X1 [K07298; EC 2.7.11.1]
* KRAS (403871): GTPase KRas isoform X1 [K07827]
* NRAS (403872): GTPase NRas [K07828]
* MLST8 (610936): target of rapamycin complex subunit LST8 isoform X1 [K08266]
* RICTOR (479356): rapamycin-insensitive companion of mTOR isoform X3 [K08267]
* ULK2 (489525): serine/threonine-protein kinase ULK2 isoform X8 [K08269; EC 2.7.11.1]
* DDIT4 (489038): DNA damage-inducible transcript 4 protein [K08270]
* STRADA (609377): STE20-related kinase adapter protein alpha isoform X3 [K08271]
* CAB39 (477403): calcium-binding protein 39 isoform X2 [K08272]
* CAB39L (485442): calcium-binding protein 39-like [K08272]
* FLCN (479529): folliculin [K09594]
* CLIP1 (477461): CAP-Gly domain-containing linker protein 1 isoform X1 [K10421]
* TELO2 (490076): telomere length regulation protein TEL2 homolog isoform X1 [K11137]
* SGK1 (403647): serine/threonine-protein kinase Sgk1 isoform X1 [K13302; EC 2.7.11.1]
* SLC7A5 (489667): large neutral amino acids transporter small subunit 1 [K13780]
* SEC13 (607653): protein SEC13 homolog isoform X2 [K14004]
* SEH1L (490564): SEH1-like (S. cerevisiae) [K14299]
* SLC38A9 (487210): sodium-coupled neutral amino acid transporter 9 isoform X1 [K14995]
* RNF152 (609935): E3 ubiquitin-protein ligase RNF152 [K15705; EC 2.3.2.27]
* LPIN1 (475670): phosphatidate phosphatase LPIN1 isoform X4 [K15728; EC 3.1.3.4]
* LPIN3 (485876): phosphatidate phosphatase LPIN3 isoform X3 [K15728; EC 3.1.3.4]
* LPIN2 (607640): phosphatidate phosphatase LPIN2 isoform X1 [K15728; EC 3.1.3.4]
* IRS1 (486148): insulin receptor substrate 1 [K16172]
* AKT1S1 (610130): proline-rich AKT1 substrate 1 isoform X1 [K16184]
* RRAGA (100856572): Ras-related GTP-binding protein A/B [K16185]
* RRAGB (491907): Ras-related GTP-binding protein A/B [K16185]
* RRAGC (100685060): Ras-related GTP-binding protein C/D [K16186]
* RRAGD (474994): Ras-related GTP-binding protein C/D [K16186]
* 102156380: ragulator complex protein LAMTOR5 [K16344]
* LAMTOR5 (479907): ragulator complex protein LAMTOR5 [K16344]
* STRADB (478870): STE20-related kinase adapter protein beta [K17532]
* PRKCG (100855828): protein kinase C gamma type [K19663; EC 2.7.11.13]
* GRB10 (607755): growth factor receptor-bound protein 10 isoform X1 [K20064]
* SESN2 (487335): sestrin-2 [K20394]
* TBC1D7 (478725): TBC1 domain family member 7 isoform X1 [K20396]
* LAMTOR1 (485211): ragulator complex protein LAMTOR1 [K20397]
* LAMTOR2 (480125): ragulator complex protein LAMTOR2 [K20398]
* LAMTOR4 (479736): ragulator complex protein LAMTOR4 [K20399]
* FNIP1 (481496): folliculin-interacting protein 1 [K20400]
* FNIP2 (475482): folliculin-interacting protein 2 [K20401]
* DEPTOR (482028): DEP domain-containing mTOR-interacting protein [K20402]
* TTI1 (477225): TELO2-interacting protein 1 homolog isoform X2 [K20403]
* DEPDC5 (477546): GATOR complex protein DEPDC5 isoform X1 [K20404]
* NPRL2 (476614): GATOR complex protein NPRL2 isoform X2 [K20405]
* NPRL3 (611588): GATOR complex protein NPRL3 isoform X4 [K20406]
* MIOS (482316): GATOR complex protein MIOS isoform X1 [K20407]
* WDR24 (479891): GATOR complex protein WDR24 isoform X4 [K20408]
* WDR59 (479653): GATOR complex protein WDR59 isoform X1 [K20409]
* MAPKAP1 (480724): target of rapamycin complex 2 subunit MAPKAP1 isoform X1 [K20410]
* PRR5 (100533463): proline-rich protein 5 [K20411]
* PRR5L (608532): proline-rich protein 5-like isoform X1 [K20411]
* ULK1 (477437): serine/threonine-protein kinase ULK1 isoform X3 [K21357; EC 2.7.11.1]
* CASTOR1 (609909): cytosolic arginine sensor for mTORC1 subunit 1 [K23080]
* CASTOR2 (607629): cytosolic arginine sensor for mTORC1 subunit 2 [K23081]
